Integrated stress response (ISR) signaling pathway - Pasteurella dagmatis
KEGG pathway pdag04156
Organism: Pasteurella dagmatis (Prokaryotes > Bacteria > other Gammaproteobacteria > Pasteurella)
Genes are placed on KEGG's reference pathway by orthology. The organism may not use every step.
Class: Cellular Processes > Cell growth and death

Genes
- htpG (4362423_00251): chaperone protein HtpG [K04079]
- 4362423_00985: tRNA-Met [K14230]
- 4362423_01027: tRNA-Met [K14230]
- 4362423_01280: tRNA-Met [K14230]
- 4362423_02068: tRNA-Met [K14230]
- dnaK_1 (4362423_00528): chaperone protein DnaK [K04043]
- groEL (4362423_01429): chaperonin GroEL [K04077; EC 5.6.1.7]
